Escherichia coli B7A
====================

Carbohydrate-active enzymes of this genome, by CAZy family (locus or protein name [GenBank protein]).
Taxonomy ID: 340184
Lineage: cellular organisms; Bacteria; Pseudomonadati; Pseudomonadota; Gammaproteobacteria; Enterobacterales; Enterobacteriaceae; Escherichia; Escherichia coli
Glycoside Hydrolases (GH) in 56 proteins; GlycosylTransferases (GT) in 43 proteins; Carbohydrate Esterases (CE) in 4 proteins; Carbohydrate-Binding Modules (CBM) in 8 proteins

GH1 (5): L960_0783c [AIF60606.1]; L960_4303c [AIF64126.1]; L960_3139 (BglH) (fragment) [AIF62962.1]; L960_3140 (fragment) [AIF62963.1]; L960_4061c (fragment) [AIF63884.1]
GH2 (3): L960_3847c [AIF63670.1]; L960_0907c [AIF60730.1]; L960_2042 [AIF61865.1]
GH3 (2): L960_0313 [AIF60136.1]; L960_4964 [AIF64787.1]
GH4 (4): L960_3182 (fragment) [AIF63005.1]; L960_2708c [AIF62531.1]; L960_1033c [AIF60856.1]; L960_3183 (fragment) [AIF63006.1]
GH8 (1): L960_3379 [AIF63202.1]
GH13 (5): L960_3332c [AIF63155.1]; L960_1233 [AIF61056.1]; L960_2578 [AIF62401.1]; L960_0569 (fragment) [AIF60392.1]; L960_0570 (fragment) [AIF60393.1]
GH23 (7): L960_2p20c [AIF64981.1]; L960_1902 [AIF61725.1]; L960_3975c [AIF63798.1]; L960_4425c [AIF64248.1]; L960_0445 [AIF60268.1]; L960_2405c [AIF62228.1]; L960_4139c (fragment) [AIF63962.1]
GH23+CBM50+CBM50 (1): L960_2172 [AIF61995.1]
GH24 (2): L960_0841c [AIF60664.1]; L960_0166 [AIF59989.1]
GH25 (1): L960_5000 [AIF64823.1]
GH31 (2): L960_2978 [AIF62801.1]; L960_3233 [AIF63056.1]
GH32 (1): L960_4629c [AIF64452.1]
GH37 (2): L960_3394c [AIF63217.1]; L960_0449c [AIF60272.1]
GH38 (1): L960_1618c (MngB) [AIF61441.1]
GH63 (1): L960_3843c [AIF63666.1]
GH65 (1): L960_0577 [AIF60400.1]
GH73 (2): L960_0287 [AIF60110.1]; L960_3334 [AIF63157.1]
GH77 (1): L960_3507 [AIF63330.1]
GH102 (1): L960_4195 [AIF64018.1]
GH103 (1): L960_4320 [AIF64143.1]
GH104 (3): L960_1404c (GpK) [AIF61227.1]; L960_0008 (GpK) [AIF59831.1]; L960_4661 [AIF64484.1]
GH186 (2): L960_0253 (fragment) [AIF60076.1]; L960_0654 [AIF60477.1]
GHnc (4): L960_3P7 [AIF65035.1]; L960_1p0107 (PilT) [AIF64961.1]; L960_2p53c [AIF65014.1]; L960_0302 [AIF60125.1]
GT2 (10): L960_3279 [AIF63102.1]; L960_2026 [AIF61849.1]; L960_1330c (WbbR) [AIF61153.1]; L960_3377 [AIF63200.1]; L960_1355c [AIF61178.1]; L960_1351c (WcaE) [AIF61174.1]; L960_1329c (WbbQ) [AIF61152.1]; L960_0254 [AIF60077.1]; L960_4838c (fragment) [AIF64661.1]; L960_4839c (fragment) [AIF64662.1]
GT4 (4): L960_1345c (WcaI) [AIF61168.1]; L960_1328c (WbbG) [AIF61151.1]; L960_3264 [AIF63087.1]; L960_1339c (fragment) [AIF61162.1]
GT5 (1): L960_3492 [AIF63315.1]
GT8 (4): L960_3269 [AIF63092.1]; L960_3271 [AIF63094.1]; L960_3267 (fragment) [AIF63090.1]; L960_3268 (fragment) [AIF63091.1]
GT9 (4): L960_3274c [AIF63097.1]; L960_3275c [AIF63098.1]; L960_3262 (fragment) [AIF63085.1]; L960_3263 (fragment) [AIF63086.1]
GT19 (1): L960_2198c [AIF62021.1]
GT20 (1): L960_1202c [AIF61025.1]
GT25 (1): L960_3272 (WaaX) [AIF63095.1]
GT26 (1): L960_3064c [AIF62887.1]
GT28 (1): L960_2300c [AIF62123.1]
GT30 (2): L960_3260c (WaaA) (fragment) [AIF63083.1]; L960_3261c (fragment) [AIF63084.1]
GT35 (2): L960_3493 [AIF63316.1]; L960_3506 [AIF63329.1]
GT51 (4): L960_3703 [AIF63526.1]; L960_2233c [AIF62056.1]; L960_3533c [AIF63356.1]; L960_4466 [AIF64289.1]
GT56 (1): L960_3066c [AIF62889.1]
GT83 (1): L960_4835c [AIF64658.1]
GT119 (2): L960_1711 [AIF61534.1]; L960_2301c (FtsW) [AIF62124.1]
GT120 (1): L960_3065c [AIF62888.1]
GT121 (1): L960_3273 (WaaL) [AIF63096.1]
GTnc (1): L960_1353c [AIF61176.1]
CE8 (1): L960_1580 [AIF61403.1]
CE9 (2): L960_3779c [AIF63602.1]; L960_1675 [AIF61498.1]
CE11 (1): L960_2294c [AIF62117.1]
CBM34+GH13 (1): L960_1984c [AIF61807.1]
CBM48+GH13 (2): L960_3489 [AIF63312.1]; L960_3490 (GlgX) [AIF63313.1]
CBM50 (4): L960_4269 (NlpD) [AIF64092.1]; L960_1160c [AIF60983.1]; L960_4104 (NlpD) [AIF63927.1]; L960_4355 [AIF64178.1]